Pathway: Phenazine biosynthesis - Streptomyces albireticuli
KEGG pathway salj00405
Organism: Streptomyces albireticuli (Prokaryotes > Bacteria > Actinomycetota > Streptomyces)
Genes are placed on KEGG's reference pathway by orthology. The organism may not use every step.
Class: Metabolism > Biosynthesis of other secondary metabolites

Reactions
* Chorismate => 2-Amino-2-deoxyisochorismate. 2-Amino-2-deoxyisochorismate + L-Glutamate <=> Chorismate + L-Glutamine (R08956, EC 2.6.1.86). Catalysed by 2-amino-4-deoxychorismate synthase: SMD11_1728, SMD11_3252, phzE (SMD11_4937).
* 2-Amino-2-deoxyisochorismate => (5S,6S)-6-Amino-5-hydroxycyclohexa-1,3-diene-1-carboxylate. 2-Amino-2-deoxyisochorismate + H2O <=> (5S,6S)-6-Amino-5-hydroxycyclohexa-1,3-diene-1-carboxylate + Pyruvate (R11463, EC 3.3.2.15). Catalysed by trans-2,3-dihydro-3-hydroxyanthranilic acid synthase: SMD11_1729, SMD11_3253.
* Chorismate => Anthranilate. Chorismate + L-Glutamine <=> Anthranilate + Pyruvate + L-Glutamate (R00986, EC 4.1.3.27). Catalysed by anthranilate synthase component I: trpE (SMD11_5013).
